Organism: Danio rerio

Ligands in cell-cell communication lists:
[this receptor]: listed by ConnectomeDB2025; inferred from the human pair; PMID 15153464, 31358854

Receptor: si:cabz01074946.1